Cellulose degradation in Trichoderma guizhouense

Class: Glycan metabolism. Proteins placed by automatic annotation (unreviewed entries).

Other members. Genes: A0O28_0041560 (A0A1T3C815), A0O28_0051760 (A0A1T3CEF2), A0O28_0079050 (A0A1T3CJA9), A0O28_0080310 (A0A1T3CJP0), A0O28_0103860 (A0A1T3CL57), A0O28_0088610 (A0A1T3CUG5)
